A KEGG organism pathway
Organism: Aeromonas caviae (Prokaryotes > Bacteria > other Gammaproteobacteria > Aeromonas)
The steps and any description are KEGG's general ones. This genome's genes are matched to them by orthology.
Only part of this genome's gene assignments is listed here.

## Reaction sequence 1
(1) L-Glutamate => 4-Aminobutanoate. L-Glutamate <=> 4-Aminobutanoate + CO2 (R00261, EC 4.1.1.15). Catalysed by glutamate decarboxylase: VI35_03850.
(2) 4-Aminobutanoate <=> Succinate semialdehyde. 4-Aminobutanoate + 2-Oxoglutarate <=> Succinate semialdehyde + L-Glutamate (R01648, EC 2.6.1.19). Catalysed by 4-aminobutyrate aminotransferase / (S)-3-amino-2-methylpropionate transaminase / 5-aminovalerate transaminase: gabT (VI35_14810).
(3) Succinate semialdehyde => Succinate. Succinate semialdehyde + NAD+ + H2O <=> Succinate + NADH + H+ (R00713, EC 1.2.1.16). Catalysed by succinate-semialdehyde dehydrogenase / glutarate-semialdehyde dehydrogenase: gabD (VI35_14800). Alternatively: Succinate semialdehyde + NADP+ + H2O <=> Succinate + NADPH + H+ (R00714, EC 1.2.1.16, 1.2.1.79). Catalysed by succinate-semialdehyde dehydrogenase / glutarate-semialdehyde dehydrogenase: gabD.

## Further reactions
  Acetyl-CoA <=> Acetoacetyl-CoA. 2 Acetyl-CoA <=> CoA + Acetoacetyl-CoA (R00238, EC 2.3.1.9). Catalysed by acetyl-CoA C-acetyltransferase: VI35_10370.
  (S)-3-Hydroxy-3-methylglutaryl-CoA => Acetoacetate + Acetyl-CoA. (S)-3-Hydroxy-3-methylglutaryl-CoA <=> Acetyl-CoA + Acetoacetate (R01360, EC 4.1.3.4). Catalysed by hydroxymethylglutaryl-CoA lyase: VI35_09995.
  Acetoacetate => Acetoacetyl-CoA. ATP + Acetoacetate + CoA <=> AMP + Diphosphate + Acetoacetyl-CoA (R01357, EC 6.2.1.16). Catalysed by acetoacetyl-CoA synthetase: VI35_20675.
  Succinate <=> Fumarate. Quinone + Succinate <=> Hydroquinone + Fumarate (R02164, EC 1.3.5.1). Catalysed by succinate dehydrogenase flavoprotein subunit: VI35_09450; succinate dehydrogenase cytochrome b subunit: VI35_09440; succinate dehydrogenase membrane anchor subunit: sdhD (VI35_09445); succinate dehydrogenase flavoprotein subunit: VI35_05295; succinate dehydrogenase iron-sulfur subunit: VI35_05290; succinate dehydrogenase subunit C: VI35_05285; succinate dehydrogenase subunit D: VI35_05280.
  Pyruvate => Acetyl-CoA. Acetyl-CoA + Formate <=> CoA + Pyruvate (R00212, EC 2.3.1.54). Catalysed by formate C-acetyltransferase: pflB (VI35_09535).
  Pyruvate => (S)-2-Acetolactate. (S)-2-Acetolactate + CO2 <=> 2 Pyruvate (R00226, EC 2.2.1.6). Catalysed by acetolactate synthase I/II/III large subunit: VI35_00590, VI35_16765; acetolactate synthase I/III small subunit: VI35_16755; acetolactate synthase II small subunit: VI35_00595.
  (R)-Acetoin <=> (R,R)-Butane-2,3-diol. (R,R)-Butane-2,3-diol + NAD+ <=> (R)-Acetoin + NADH + H+ (R02946, EC 1.1.1.4). Catalysed by meso-butanediol dehydrogenase / (S,S)-butanediol dehydrogenase / diacetyl reductase: VI35_01460.
  Diacetyl => (R)-Acetoin. (R)-Acetoin + NAD+ <=> Diacetyl + NADH + H+ (R02855, EC 1.1.1.303). Catalysed by meso-butanediol dehydrogenase / (S,S)-butanediol dehydrogenase / diacetyl reductase: VI35_01460.
  Diacetyl => (S)-Acetoin. Diacetyl + NADH + H+ <=> (S)-Acetoin + NAD+ (R09078, EC 1.1.1.304). Catalysed by meso-butanediol dehydrogenase / (S,S)-butanediol dehydrogenase / diacetyl reductase: VI35_01460.
  (S)-Acetoin <=> (S,S)-Butane-2,3-diol. (S,S)-Butane-2,3-diol + NAD+ <=> (S)-Acetoin + NADH + H+ (R03707, EC 1.1.1.76). Catalysed by meso-butanediol dehydrogenase / (S,S)-butanediol dehydrogenase / diacetyl reductase: VI35_01460.
  Pyruvate => Acetyl-CoA. 2 Reduced ferredoxin + Acetyl-CoA + CO2 + 2 H+ <=> 2 Oxidized ferredoxin + Pyruvate + CoA (R01196, EC 1.2.7.1). Catalysed by pyruvate-ferredoxin/flavodoxin oxidoreductase: nifJ (VI35_05465).
  Crotonoyl-CoA => Butanoyl-CoA. Butanoyl-CoA + NAD+ <=> Crotonoyl-CoA + NADH + H+ (R01171, EC 1.3.1.44). Catalysed by enoyl-[acyl-carrier protein] reductase / trans-2-enoyl-CoA reductase (NAD+): VI35_00235.
  (R)-3-Hydroxybutanoyl-CoA <=> Poly-beta-hydroxybutyrate. n (R)-3-Hydroxybutanoyl-CoA <=> Poly-beta-hydroxybutyrate + n CoA (R04254, EC 2.3.1.304). Catalysed by poly[(R)-3-hydroxyalkanoate] polymerase subunit PhaC: VI35_11525.
  meso-2,3-Butanediol <=> (R)-Acetoin. meso-2,3-Butanediol + NAD+ <=> (R)-Acetoin + NADH + H+ (R10505, EC 1.1.1.-). Catalysed by meso-butanediol dehydrogenase / (S,S)-butanediol dehydrogenase / diacetyl reductase: VI35_01460.

The pathway described above: Butanoate metabolism - Aeromonas caviae
KEGG pathway acav00650
Class: Metabolism > Carbohydrate metabolism

## Modules complete in this genome
  GABA (gamma-Aminobutyrate) shunt (M00027)
